# Pentose phosphate pathway - Ips typographus (European spruce bark beetle)
KEGG pathway ity00030
Organism: Ips typographus (European spruce bark beetle)
Projected from a reference pathway through KEGG orthologs, so not all of it need apply to this organism.
Only part of this genome's gene assignments is listed here.
Class: Metabolism > Carbohydrate metabolism

## Pentose phosphate pathway, oxidative phase, glucose-6P => ribulose-5P (module M00006, partly present)
Step 1: beta-D-Glucose 6-phosphate => D-Glucono-1,5-lactone 6-phosphate. Reaction R02736 or R10907.
Step 2: D-Glucono-1,5-lactone 6-phosphate => 6-Phospho-D-gluconate. Reaction R02035.
Step 3: 6-Phospho-D-gluconate => D-Ribulose 5-phosphate. 6-Phospho-D-gluconate + NADP+ <=> D-Ribulose 5-phosphate + CO2 + NADPH + H+ (R01528, EC 1.1.1.44). Catalysed by 6-phosphogluconate dehydrogenase: Pgd (145728418). Alternatively: 6-Phospho-D-gluconate + NAD+ <=> D-Ribulose 5-phosphate + CO2 + NADH + H+ (R10221, EC 1.1.1.343). Catalysed by 6-phosphogluconate dehydrogenase: Pgd.

## Further reactions
  D-Fructose 1,6-bisphosphate <=> D-Glyceraldehyde 3-phosphate. D-Fructose 1,6-bisphosphate <=> Glycerone phosphate + D-Glyceraldehyde 3-phosphate (R01068, EC 4.1.2.13). Catalysed by fructose-bisphosphate aldolase, class I: Ald1 (145726310).
  D-Ribose 5-phosphate <=> 5-Phospho-alpha-D-ribose 1-diphosphate. ATP + D-Ribose 5-phosphate <=> AMP + 5-Phospho-alpha-D-ribose 1-diphosphate (R01049, EC 2.7.6.1). Catalysed by ribose-phosphate pyrophosphokinase: Prps (145731661).
  alpha-D-Ribose 1-phosphate <=> D-Ribose 5-phosphate (R01057, EC 5.4.2.2). Catalysed by phosphoglucomutase: Pgm1 (145726938).

## Modules complete in this genome
  PRPP biosynthesis, ribose-5P => PRPP (M00005)
